A KEGG organism pathway
Organism: Arcobacter iocasae (Prokaryotes > Bacteria > Campylobacterota > Arcobacter)
Derived from the reference map by orthology, which does not show that the pathway is active here.
Only part of this genome's gene assignments is listed here.

[Reactions]
- dTDP-glucose => dTDP-4-oxo-6-deoxy-D-glucose. dTDP-glucose <=> dTDP-4-oxo-6-deoxy-D-glucose + H2O (R06513, EC 4.2.1.46). Catalysed by dTDP-glucose 4,6-dehydratase: rfbB (LXN10_03475).

This pathway is Acarbose and validamycin biosynthesis - Arcobacter iocasae.
KEGG pathway aie00525
Class: Metabolism > Biosynthesis of other secondary metabolites
